Organism: Aporhodopirellula rubra. Proteins placed by automatic annotation (unreviewed entries).

Member: glycine hydroxymethyltransferase (EC 2.1.2.1). Genes: glyA (FHS27_004053, A0A7W5E130)
  (6R)-5,10-methylene-5,6,7,8-tetrahydrofolate + glycine + H2O = (6S)-5,6,7,8-tetrahydrofolate + L-serine [RHEA:15481]
Member: methylenetetrahydrofolate reductase (NADH) (EC 1.5.1.54); methylenetetrahydrofolate reductase [NAD(P)H] (EC 1.5.1.20). Genes: FHS27_003105 (A0A7W5DZA3)
  (6S)-5-methyl-5,6,7,8-tetrahydrofolate + NAD(+) = (6R)-5,10-methylene-5,6,7,8-tetrahydrofolate + NADH + H(+) [RHEA:19821]
Member: methylenetetrahydrofolate dehydrogenase (NADP(+)) (EC 1.5.1.5); methenyltetrahydrofolate cyclohydrolase (EC 3.5.4.9). Genes: folD (FHS27_004145, A0A7W5E1Y3)
  (6R)-5,10-methylene-5,6,7,8-tetrahydrofolate + NADP(+) = (6R)-5,10-methenyltetrahydrofolate + NADPH [RHEA:22812]
  (6R)-5,10-methenyltetrahydrofolate + H2O = (6R)-10-formyltetrahydrofolate + H(+) [RHEA:23700]

Pathway: tetrahydrofolate interconversion (one-carbon metabolism) in Aporhodopirellula rubra.
